Purine metabolism - Propithecus coquereli (Coquerel's sifaka)
KEGG pathway pcoq00230
Organism: Propithecus coquereli (Coquerel's sifaka) (Eukaryotes > Animals > Mammals > Primates)
Derived from the reference map by orthology, which does not show that the pathway is active here.
Class: Metabolism > Nucleotide metabolism

[De novo purine biosynthesis, PRPP + glutamine => IMP (module M00048, complete in this genome)]
(1) 5-Phospho-alpha-D-ribose 1-diphosphate + L-Glutamine => 5-Phosphoribosylamine. 5-Phosphoribosylamine + Diphosphate + L-Glutamate <=> L-Glutamine + 5-Phospho-alpha-D-ribose 1-diphosphate + H2O (R01072, EC 2.4.2.14). Catalysed by amidophosphoribosyltransferase: PPAT (105807675).
(2) 5-Phosphoribosylamine => 5'-Phosphoribosylglycinamide. ATP + 5-Phosphoribosylamine + Glycine <=> ADP + Orthophosphate + 5'-Phosphoribosylglycinamide (R04144, EC 6.3.4.13). Catalysed by phosphoribosylamine--glycine ligase / phosphoribosylglycinamide formyltransferase / phosphoribosylformylglycinamidine cyclo-ligase: GART (105820825).
(3) 5'-Phosphoribosylglycinamide => 5'-Phosphoribosyl-N-formylglycinamide. 10-Formyltetrahydrofolate + 5'-Phosphoribosylglycinamide <=> Tetrahydrofolate + 5'-Phosphoribosyl-N-formylglycinamide (R04325, EC 2.1.2.2). Catalysed by phosphoribosylamine--glycine ligase / phosphoribosylglycinamide formyltransferase / phosphoribosylformylglycinamidine cyclo-ligase: GART.
(4) 5'-Phosphoribosyl-N-formylglycinamide => 2-(Formamido)-N1-(5'-phosphoribosyl)acetamidine. ATP + 5'-Phosphoribosyl-N-formylglycinamide + L-Glutamine + H2O <=> ADP + Orthophosphate + 2-(Formamido)-N1-(5'-phosphoribosyl)acetamidine + L-Glutamate (R04463, EC 6.3.5.3). Catalysed by phosphoribosylformylglycinamidine synthase: PFAS (105819478).
(5) 2-(Formamido)-N1-(5'-phosphoribosyl)acetamidine => Aminoimidazole ribotide. ATP + 2-(Formamido)-N1-(5'-phosphoribosyl)acetamidine <=> ADP + Orthophosphate + Aminoimidazole ribotide (R04208, EC 6.3.3.1). Catalysed by phosphoribosylamine--glycine ligase / phosphoribosylglycinamide formyltransferase / phosphoribosylformylglycinamidine cyclo-ligase: GART.
(6) Aminoimidazole ribotide => 5-Carboxyamino-1-(5-phospho-D-ribosyl)imidazole. Reaction R07404. No gene is listed for this step.
(7) 5-Carboxyamino-1-(5-phospho-D-ribosyl)imidazole <=> 1-(5-Phospho-D-ribosyl)-5-amino-4-imidazolecarboxylate. Reaction R07405. No gene is listed for this step.
* Alternative to steps 6-7: Aminoimidazole ribotide <=> 1-(5-Phospho-D-ribosyl)-5-amino-4-imidazolecarboxylate. 1-(5-Phospho-D-ribosyl)-5-amino-4-imidazolecarboxylate <=> Aminoimidazole ribotide + CO2 (R04209, EC 4.1.1.21). Catalysed by phosphoribosylaminoimidazole carboxylase / phosphoribosylaminoimidazole-succinocarboxamide synthase: PAICS (105807688).
(8) 1-(5-Phospho-D-ribosyl)-5-amino-4-imidazolecarboxylate <=> 1-(5'-Phosphoribosyl)-5-amino-4-(N-succinocarboxamide)-imidazole. ATP + 1-(5-Phospho-D-ribosyl)-5-amino-4-imidazolecarboxylate + L-Aspartate <=> ADP + Orthophosphate + 1-(5'-Phosphoribosyl)-5-amino-4-(N-succinocarboxamide)-imidazole (R04591, EC 6.3.2.6). Catalysed by phosphoribosylaminoimidazole carboxylase / phosphoribosylaminoimidazole-succinocarboxamide synthase: PAICS.
(9) 1-(5'-Phosphoribosyl)-5-amino-4-(N-succinocarboxamide)-imidazole <=> 1-(5'-Phosphoribosyl)-5-amino-4-imidazolecarboxamide. 1-(5'-Phosphoribosyl)-5-amino-4-(N-succinocarboxamide)-imidazole <=> Fumarate + 1-(5'-Phosphoribosyl)-5-amino-4-imidazolecarboxamide (R04559, EC 4.3.2.2). Catalysed by adenylosuccinate lyase: ADSL (105805237).
(10) 1-(5'-Phosphoribosyl)-5-amino-4-imidazolecarboxamide => 1-(5'-Phosphoribosyl)-5-formamido-4-imidazolecarboxamide. 10-Formyltetrahydrofolate + 1-(5'-Phosphoribosyl)-5-amino-4-imidazolecarboxamide <=> Tetrahydrofolate + 1-(5'-Phosphoribosyl)-5-formamido-4-imidazolecarboxamide (R04560, EC 2.1.2.3). Catalysed by phosphoribosylaminoimidazolecarboxamide formyltransferase / IMP cyclohydrolase: ATIC (105816134).
(11) 1-(5'-Phosphoribosyl)-5-formamido-4-imidazolecarboxamide <=> IMP. IMP + H2O <=> 1-(5'-Phosphoribosyl)-5-formamido-4-imidazolecarboxamide (R01127, EC 3.5.4.10). Catalysed by phosphoribosylaminoimidazolecarboxamide formyltransferase / IMP cyclohydrolase: ATIC.

[Adenine ribonucleotide degradation, AMP => Urate (module M00958, complete in this genome)]
(1) AMP => IMP. AMP + H2O <=> IMP + Ammonia (R00181, EC 3.5.4.6). Catalysed by AMP deaminase: AMPD1 (105810587), AMPD2 (105813749), AMPD3 (105818288).
(2) IMP => Inosine. IMP + H2O <=> Inosine + Orthophosphate (R01126, EC 3.1.3.5). Catalysed by 5'-nucleotidase: NT5M (105808517), NT5C1A (105812291), NT5C1B (105817395), NT5DC4 (105820303), NT5C2 (105824321), NT5C (105824780); 5'-nucleotidase: NT5E (105805337).
(3) From the substrate of step 1: AMP => Adenosine. AMP + H2O <=> Adenosine + Orthophosphate (R00183, EC 3.1.3.5). Catalysed by 5'-nucleotidase: NT5M, NT5C1A, NT5C1B, NT5DC4, NT5C2, NT5C; 5'-nucleotidase: NT5E.
(4) Adenosine => Inosine. Adenosine + H2O <=> Inosine + Ammonia (R01560, EC 3.5.4.4). Catalysed by adenosine deaminase: ADA (105821268); purine-nucleoside/S-methyl-5'-thioadenosine phosphorylase / adenosine deaminase: LACC1 (105813530); adenosine deaminase CECR1: ADA2 (105815796).
(5) Inosine <=> Hypoxanthine. Inosine + Orthophosphate <=> Hypoxanthine + alpha-D-Ribose 1-phosphate (R01863, EC 2.4.2.1). Catalysed by purine-nucleoside phosphorylase: PNP (105814489); purine-nucleoside/S-methyl-5'-thioadenosine phosphorylase / adenosine deaminase: LACC1.
(6) Hypoxanthine => Xanthine. Hypoxanthine + NAD+ + H2O <=> Xanthine + NADH + H+ (R01768, EC 1.17.1.4). Catalysed by xanthine dehydrogenase/oxidase: XDH (105816951). Alternatively: Hypoxanthine + Oxygen + H2O <=> Xanthine + Hydrogen peroxide (R01769, EC 1.17.3.2). Catalysed by xanthine dehydrogenase/oxidase: XDH.
(7) Xanthine => Urate. Xanthine + NAD+ + H2O <=> Urate + NADH + H+ (R02103, EC 1.17.1.4). Catalysed by xanthine dehydrogenase/oxidase: XDH. Alternatively: Xanthine + H2O + Oxygen <=> Urate + Hydrogen peroxide (R02107, EC 1.17.3.2). Catalysed by xanthine dehydrogenase/oxidase: XDH.

[Adenine ribonucleotide biosynthesis, IMP => ADP,ATP (module M00049, complete in this genome)]
(1) IMP => N6-(1,2-Dicarboxyethyl)-AMP. GTP + IMP + L-Aspartate <=> GDP + Orthophosphate + N6-(1,2-Dicarboxyethyl)-AMP (R01135, EC 6.3.4.4). Catalysed by adenylosuccinate synthase: ADSS2 (105810400), ADSS1 (105812608).
(2) N6-(1,2-Dicarboxyethyl)-AMP => AMP. N6-(1,2-Dicarboxyethyl)-AMP <=> Fumarate + AMP (R01083, EC 4.3.2.2). Catalysed by adenylosuccinate lyase: ADSL.
(3) AMP <=> ADP. ATP + AMP <=> 2 ADP (R00127, EC 2.7.4.3). Catalysed by adenylate kinase: AK4 (105806375), AK8 (105806549), AK1 (105806602), AK2 (105808624), AK7 (105814957), AK5 (105823806); adenylate/nucleoside-diphosphate kinase: AK9 (105815879). Alternatively: Nucleoside triphosphate + AMP <=> NDP + ADP (R00333, EC 2.7.4.10). Catalysed by nucleoside-triphosphate--adenylate kinase: AK3 (105817255).
(4) ADP <=> ATP. ATP + NDP <=> ADP + Nucleoside triphosphate (R00331, EC 2.7.4.6). Catalysed by nucleoside-diphosphate kinase: NME6 (105806206), 105809932, NME3 (105813089), NME7 (105821081), NME4 (105822611), 105824136, NME1 (105824146); adenylate/nucleoside-diphosphate kinase: AK9.

[Guanine ribonucleotide biosynthesis, IMP => GDP,GTP (module M00050, complete in this genome)]
(1) IMP => Xanthosine 5'-phosphate. IMP + NAD+ + H2O <=> Xanthosine 5'-phosphate + NADH + H+ (R01130, EC 1.1.1.205). Catalysed by IMP dehydrogenase: IMPDH2 (105818456), IMPDH1 (105826765).
(2) Xanthosine 5'-phosphate => GMP. ATP + Xanthosine 5'-phosphate + Ammonia <=> AMP + Diphosphate + GMP (R01230, EC 6.3.5.2). Catalysed by GMP synthase (glutamine-hydrolysing): GMPS (105809163). Alternatively: ATP + Xanthosine 5'-phosphate + L-Glutamine + H2O <=> AMP + Diphosphate + GMP + L-Glutamate (R01231, EC 6.3.5.2). Catalysed by GMP synthase (glutamine-hydrolysing): GMPS.
(3) GMP <=> GDP. ATP + GMP <=> ADP + GDP (R00332, EC 2.7.4.8). Catalysed by guanylate kinase: GUK1 (105808145).
(4) GDP <=> GTP. ATP + GDP <=> ADP + GTP (R00330, EC 2.7.4.6). Catalysed by nucleoside-diphosphate kinase: NME6, 105809932, NME3, NME7, NME4, 105824136, NME1; adenylate/nucleoside-diphosphate kinase: AK9.

[Guanine ribonucleotide degradation, GMP => Urate (module M00959, complete in this genome)]
(1) GMP => Guanosine. GMP + H2O <=> Guanosine + Orthophosphate (R01227, EC 3.1.3.5). Catalysed by 5'-nucleotidase: NT5M, NT5C1A, NT5C1B, NT5DC4, NT5C2, NT5C; 5'-nucleotidase: NT5E.
(2) Guanosine <=> Guanine. Guanosine + Orthophosphate <=> Guanine + alpha-D-Ribose 1-phosphate (R02147, EC 2.4.2.1). Catalysed by purine-nucleoside phosphorylase: PNP; purine-nucleoside/S-methyl-5'-thioadenosine phosphorylase / adenosine deaminase: LACC1.
(3) Guanine => Xanthine. Guanine + H2O <=> Xanthine + Ammonia (R01676, EC 3.5.4.3). Catalysed by guanine deaminase: GDA (105808066).
(4) Xanthine => Urate. Reaction R02103 (XDH), as in step 7 of module M00958. Alternatively: Reaction R02107 (XDH), as in step 7 of module M00958.

[Deoxyribonucleotide biosynthesis, ADP/GDP/CDP/UDP => dATP/dGTP/dCTP/dUTP (module M00053, complete in this genome)]
(1) ADP => dADP. dADP + Thioredoxin disulfide + H2O <=> Thioredoxin + ADP (R02017, EC 1.17.4.1). Catalysed by ribonucleoside-diphosphate reductase subunit M1: RRM1 (105811479); ribonucleoside-diphosphate reductase subunit M2: RRM2B (105809729), RRM2 (105824837).
(2) dADP <=> dATP. ATP + dADP <=> ADP + dATP (R01137, EC 2.7.4.6). Catalysed by nucleoside-diphosphate kinase: NME6, 105809932, NME3, NME7, NME4, 105824136, NME1; adenylate/nucleoside-diphosphate kinase: AK9.
(3) New starting compound: GDP => dGDP. dGDP + Thioredoxin disulfide + H2O <=> GDP + Thioredoxin (R02019, EC 1.17.4.1). Catalysed by ribonucleoside-diphosphate reductase subunit M1: RRM1; ribonucleoside-diphosphate reductase subunit M2: RRM2B, RRM2.
(4) dGDP <=> dGTP. ATP + dGDP <=> ADP + dGTP (R01857, EC 2.7.4.6). Catalysed by nucleoside-diphosphate kinase: NME6, 105809932, NME3, NME7, NME4, 105824136, NME1; adenylate/nucleoside-diphosphate kinase: AK9.
(5) New starting compound: CDP => dCDP. dCDP + Thioredoxin disulfide + H2O <=> Thioredoxin + CDP (R02024, EC 1.17.4.1). Catalysed by ribonucleoside-diphosphate reductase subunit M1: RRM1; ribonucleoside-diphosphate reductase subunit M2: RRM2B, RRM2.
(6) dCDP => dCTP. ATP + dCDP <=> ADP + dCTP (R02326, EC 2.7.4.6). Catalysed by nucleoside-diphosphate kinase: NME6, 105809932, NME3, NME7, NME4, 105824136, NME1; adenylate/nucleoside-diphosphate kinase: AK9.
(7) New starting compound: UDP => dUDP. dUDP + Thioredoxin disulfide + H2O <=> Thioredoxin + UDP (R02018, EC 1.17.4.1). Catalysed by ribonucleoside-diphosphate reductase subunit M1: RRM1; ribonucleoside-diphosphate reductase subunit M2: RRM2B, RRM2.
(8) dUDP => dUTP. ATP + dUDP <=> ADP + dUTP (R02331, EC 2.7.4.6). Catalysed by nucleoside-diphosphate kinase: NME6, 105809932, NME3, NME7, NME4, 105824136, NME1; adenylate/nucleoside-diphosphate kinase: AK9.

[Purine degradation, xanthine => urea (module M00546, partly present)]
(1) Xanthine => Urate. Reaction R02103 (XDH), as in step 7 of module M00958. Alternatively: Reaction R02107 (XDH), as in step 7 of module M00958.
(2) Urate => 5-Hydroxyisourate. Urate + Oxygen + H2O <=> 5-Hydroxyisourate + Hydrogen peroxide (R02106, EC 1.7.3.3). Catalysed by urate oxidase: 105823900.
(3) 5-Hydroxyisourate => 5-Hydroxy-2-oxo-4-ureido-2,5-dihydro-1H-imidazole-5-carboxylate. 5-Hydroxyisourate + H2O <=> 5-Hydroxy-2-oxo-4-ureido-2,5-dihydro-1H-imidazole-5-carboxylate (R06601, EC 3.5.2.17). Catalysed by 5-hydroxyisourate hydrolase: 105820649.
(4) 5-Hydroxy-2-oxo-4-ureido-2,5-dihydro-1H-imidazole-5-carboxylate => (S)-Allantoin. 5-Hydroxy-2-oxo-4-ureido-2,5-dihydro-1H-imidazole-5-carboxylate <=> (S)-Allantoin + CO2 (R06604, EC 4.1.1.97). Catalysed by 2-oxo-4-hydroxy-4-carboxy-5-ureidoimidazoline decarboxylase: URAD (105814788).
(5) (S)-Allantoin <=> Allantoate. Reaction R02425. No gene is listed for this step.
(6) Allantoate <=> Urea. Allantoate + H2O <=> (S)-Ureidoglycolate + Urea (R02422, EC 3.5.3.4). Catalysed by allantoicase: ALLC (105820463).

[Further reactions]
* D-Ribose 5-phosphate => 5-Phospho-alpha-D-ribose 1-diphosphate. ATP + D-Ribose 5-phosphate <=> AMP + 5-Phospho-alpha-D-ribose 1-diphosphate (R01049, EC 2.7.6.1). Catalysed by ribose-phosphate pyrophosphokinase: PRPS1 (105810588), PRPS2 (105820970), PRPS1L1 (105822443).
* 1-(5'-Phosphoribosyl)-5-amino-4-imidazolecarboxamide <=> 5-Amino-4-imidazolecarboxyamide. 1-(5'-Phosphoribosyl)-5-amino-4-imidazolecarboxamide + Diphosphate <=> 5-Amino-4-imidazolecarboxyamide + 5-Phospho-alpha-D-ribose 1-diphosphate (R04378, EC 2.4.2.7). Catalysed by adenine phosphoribosyltransferase: APRT (105821057).
* Hypoxanthine => IMP. IMP + Diphosphate <=> Hypoxanthine + 5-Phospho-alpha-D-ribose 1-diphosphate (R01132, EC 2.4.2.8). Catalysed by hypoxanthine phosphoribosyltransferase: HPRT1 (105817690).
* Adenine <=> Deoxyadenosine. Deoxyadenosine + Orthophosphate <=> Adenine + 2-Deoxy-D-ribose 1-phosphate (R02557, EC 2.4.2.1). Catalysed by purine-nucleoside phosphorylase: PNP.
* Deoxyadenosine => dAMP. ATP + Deoxyadenosine <=> ADP + dAMP (R02089, EC 2.7.1.76). Catalysed by deoxycitidine/deoxyadenosine/deoxyguanosine kinase: DCK (105822802).
* dAMP <=> dADP. ATP + dAMP <=> ADP + dADP (R01547, EC 2.7.4.3). Catalysed by adenylate kinase: AK4, AK8, AK1, AK2, AK7, AK5; adenylate/nucleoside-diphosphate kinase: AK9.
* dAMP <=> Deoxyadenosine. dAMP + H2O <=> Deoxyadenosine + Orthophosphate (R02088, EC 3.1.3.5, 3.1.3.89). Catalysed by 5'-nucleotidase: NT5M, NT5C1A, NT5C1B, NT5DC4, NT5C2, NT5C; 5'-deoxynucleotidase: HDDC2 (105823566); 5'-nucleotidase: NT5E.
* Deoxyadenosine => Deoxyinosine. Deoxyadenosine + H2O <=> Deoxyinosine + Ammonia (R02556, EC 3.5.4.4). Catalysed by adenosine deaminase: ADA; adenosine deaminase CECR1: ADA2.
* Deoxyinosine <=> Hypoxanthine. Deoxyinosine + Orthophosphate <=> Hypoxanthine + 2-Deoxy-D-ribose 1-phosphate (R02748, EC 2.4.2.1). Catalysed by purine-nucleoside phosphorylase: PNP.
* Adenine => 8-Hydroxyadenine. Adenine + NAD+ + H2O <=> 8-Hydroxyadenine + NADH + H+ (R12987, EC 1.17.1.4). Catalysed by xanthine dehydrogenase/oxidase: XDH.
* 8-Hydroxyadenine => 2,8-Dihydroxyadenine. 8-Hydroxyadenine + NAD+ + H2O <=> 2,8-Dihydroxyadenine + NADH + H+ (R12988, EC 1.17.1.4). Catalysed by xanthine dehydrogenase/oxidase: XDH.
* 8-Hydroxyadenine => 2,8-Dihydroxyadenine. 8-Hydroxyadenine + H2O + Oxygen <=> 2,8-Dihydroxyadenine + Hydrogen peroxide (R12990, EC 1.17.3.2). Catalysed by xanthine dehydrogenase/oxidase: XDH.
* Adenine => 8-Hydroxyadenine. Adenine + H2O + Oxygen <=> 8-Hydroxyadenine + Hydrogen peroxide (R12989, EC 1.17.3.2). Catalysed by xanthine dehydrogenase/oxidase: XDH.
* AMP <=> Adenine. AMP + Diphosphate <=> Adenine + 5-Phospho-alpha-D-ribose 1-diphosphate (R00190, EC 2.4.2.7). Catalysed by adenine phosphoribosyltransferase: APRT.
* Adenosine <=> Adenine. Adenosine + Orthophosphate <=> Adenine + alpha-D-Ribose 1-phosphate (R01561, EC 2.4.2.1). Catalysed by purine-nucleoside phosphorylase: PNP; purine-nucleoside/S-methyl-5'-thioadenosine phosphorylase / adenosine deaminase: LACC1.
* Xanthine => Xanthosine 5'-phosphate. Xanthosine 5'-phosphate + Diphosphate <=> Xanthine + 5-Phospho-alpha-D-ribose 1-diphosphate (R02142, EC 2.4.2.8). Catalysed by hypoxanthine phosphoribosyltransferase: HPRT1.
* Xanthosine 5'-phosphate => Xanthosine. Xanthosine 5'-phosphate + H2O <=> Xanthosine + Orthophosphate (R02719, EC 3.1.3.5). Catalysed by 5'-nucleotidase: NT5M, NT5C1A, NT5C1B, NT5DC4, NT5C2, NT5C; 5'-nucleotidase: NT5E.
* Xanthosine <=> Xanthine. Xanthosine + Orthophosphate <=> Xanthine + alpha-D-Ribose 1-phosphate (R02297, EC 2.4.2.1). Catalysed by purine-nucleoside phosphorylase: PNP.
* ADP => AMP. ADP + H2O <=> AMP + Orthophosphate (R00122, EC 3.6.1.5). Catalysed by apyrase: ENTPD3 (105813661), ENTPD1 (105818463), ENTPD8 (105818725).
* P1,P4-Bis(5'-adenosyl)tetraphosphate => ATP. P1,P4-Bis(5'-adenosyl)tetraphosphate + H2O <=> ATP + AMP (R00184, EC 3.6.1.17). Catalysed by bis(5'-nucleosidyl)-tetraphosphatase: NUDT2 (105820604).
* ATP => ADP. ATP + H2O <=> ADP + Orthophosphate (R00086, EC 3.6.1.15, 3.6.1.5, 3.6.1.-). Catalysed by adenosinetriphosphatase: ENTPD2 (105818676); apyrase: ENTPD3, ENTPD1, ENTPD8; nucleoside-triphosphatase: NTPCR (105823088).
* ATP => AMP. ATP + H2O <=> AMP + Diphosphate (R00087, EC 3.6.1.9). Catalysed by ectonucleotide pyrophosphatase/phosphodiesterase family member 1/3: ENPP3 (105827150), ENPP1 (105827204).
* ATP => 3',5'-Cyclic AMP. ATP <=> 3',5'-Cyclic AMP + Diphosphate (R00089, EC 4.6.1.1). Catalysed by adenylate cyclase 1: ADCY1 (105812499); adenylate cyclase 2: ADCY2 (105821322); adenylate cyclase 3: ADCY3 (105816960); adenylate cyclase 4: ADCY4 (105812764); adenylate cyclase 5: ADCY5 (105808688); adenylate cyclase 6: ADCY6 (105818188); adenylate cyclase 7: ADCY7 (105808848); adenylate cyclase 8: ADCY8 (105813348); adenylate cyclase 9: ADCY9 (105813177); adenylate cyclase 10: ADCY10 (105821112).
* 3',5'-Cyclic AMP => AMP. 3',5'-Cyclic AMP + H2O <=> AMP (R00191, EC 3.1.4.17, 3.1.4.53). Catalysed by cAMP-specific phosphodiesterase 4: PDE4A (105807813), 105817457, PDE4B (105817931), PDE4C (105818112); cGMP-inhibited 3',5'-cyclic phosphodiesterase B: PDE3B (105818235); dual 3',5'-cyclic-AMP and -GMP phosphodiesterase 11: PDE11A (105815610); calcium/calmodulin-dependent 3',5'-cyclic nucleotide phosphodiesterase: PDE1C (105805809), PDE1A (105815886), PDE1B (105818336); cGMP-dependent 3',5'-cyclic phosphodiesterase: PDE2A (105811499); high affinity cAMP-specific 3',5'-cyclic phosphodiesterase 7: PDE7A (105825410), PDE7B (105827171); high affinity cAMP-specific and IBMX-insensitive 3',5'-cyclic phosphodiesterase 8: PDE8B (105826535), 105827044; cAMP and cAMP-inhibited cGMP 3',5'-cyclic phosphodiesterase 10: PDE10A (105825936); cGMP-inhibited 3',5'-cyclic phosphodiesterase A: PDE3A (105807564).
* GMP => IMP. IMP + Ammonia + NADP+ <=> GMP + NADPH + H+ (R01134, EC 1.7.1.7). Catalysed by GMP reductase: GMPR (105809445), GMPR2 (105812729).
* Guanine => GMP. GMP + Diphosphate <=> Guanine + 5-Phospho-alpha-D-ribose 1-diphosphate (R01229, EC 2.4.2.8). Catalysed by hypoxanthine phosphoribosyltransferase: HPRT1.
* GDP => GMP. GDP + H2O <=> GMP + Orthophosphate (R00328, EC 3.6.1.5, 3.6.1.6). Catalysed by apyrase: ENTPD3, ENTPD1, ENTPD8; ectonucleoside triphosphate diphosphohydrolase 5/6: ENTPD6 (105818910), ENTPD5 (105819876); ectonucleoside triphosphate diphosphohydrolase 4: ENTPD4 (105825271).
* dGTP => dGMP. dGTP + H2O <=> dGMP + Diphosphate (R01855, EC 3.6.1.-). Catalysed by XTP/dITP diphosphohydrolase: ITPA (105806215).
* dGMP <=> Deoxyguanosine. dGMP + H2O <=> Deoxyguanosine + Orthophosphate (R01968, EC 3.1.3.5, 3.1.3.89). Catalysed by 5'-nucleotidase: NT5M, NT5C1A, NT5C1B, NT5DC4, NT5C2, NT5C; 5'-deoxynucleotidase: HDDC2; 5'-nucleotidase: NT5E.
* Deoxyguanosine <=> dGMP. ATP + Deoxyguanosine <=> ADP + dGMP (R01967, EC 2.7.1.113). Catalysed by deoxycitidine/deoxyadenosine/deoxyguanosine kinase: DCK; deoxyguanosine kinase: DGUOK (105821501).
* dGMP <=> dGDP. ATP + dGMP <=> ADP + dGDP (R02090, EC 2.7.4.8). Catalysed by guanylate kinase: GUK1.
* N6-Succino-2-amino-2'-deoxyadenylate => dZMP. N6-Succino-2-amino-2'-deoxyadenylate <=> dZMP + Fumarate (R12851, EC 4.3.2.2). Catalysed by adenylosuccinate lyase: ADSL.
* dZMP => dZDP. dZMP + ATP <=> dZDP + ADP (R12852, EC 2.7.4.8). Catalysed by guanylate kinase: GUK1.
* dZDP => dZTP. dZDP + ATP <=> dZTP + ADP (R12853, EC 2.7.4.6). Catalysed by nucleoside-diphosphate kinase: NME6, 105809932, NME3, NME7, NME4, 105824136, NME1.
* Deoxyguanosine <=> Guanine. Deoxyguanosine + Orthophosphate <=> Guanine + 2-Deoxy-D-ribose 1-phosphate (R01969, EC 2.4.2.1). Catalysed by purine-nucleoside phosphorylase: PNP.
* GTP => GDP. GTP + H2O <=> GDP + Orthophosphate (R00335, EC 3.6.1.5). Catalysed by apyrase: ENTPD3, ENTPD1, ENTPD8.
* GTP => GMP. GTP + H2O <=> GMP + Diphosphate (R00426, EC 3.6.1.9). Catalysed by ectonucleotide pyrophosphatase/phosphodiesterase family member 1/3: ENPP3, ENPP1.
* Guanosine 3'-diphosphate 5'-triphosphate <=> Guanosine 3',5'-bis(diphosphate). Guanosine 3'-diphosphate 5'-triphosphate + H2O <=> Guanosine 3',5'-bis(diphosphate) + Orthophosphate (R03409, EC 3.6.1.11). Catalysed by exopolyphosphatase: PRUNE1 (105822000).
* Guanosine 3',5'-bis(diphosphate) <=> GDP. Guanosine 3',5'-bis(diphosphate) + H2O <=> GDP + Diphosphate (R00336, EC 3.1.7.2). Catalysed by guanosine-3',5'-bis(diphosphate) 3'-pyrophosphohydrolase: HDDC3 (105809843).
* GTP => 3',5'-Cyclic GMP. GTP <=> 3',5'-Cyclic GMP + Diphosphate (R00434, EC 4.6.1.1, 4.6.1.2). Catalysed by adenylate cyclase 1: ADCY1; adenylate cyclase 2: ADCY2; adenylate cyclase 3: ADCY3; adenylate cyclase 4: ADCY4; adenylate cyclase 5: ADCY5; adenylate cyclase 6: ADCY6; adenylate cyclase 7: ADCY7; adenylate cyclase 8: ADCY8; adenylate cyclase 9: ADCY9; adenylate cyclase 10: ADCY10; guanylate cyclase soluble subunit alpha: GUCY1A1 (105811109), GUCY1A2 (105822235); guanylate cyclase soluble subunit beta: GUCY1B1 (105811108), 105813679; heat-stable enterotoxin receptor: GUCY2C (105816676); guanylate cyclase 2D/E: 105811399, GUCY2D (105819418); guanylate cyclase 2F: GUCY2F (105810901); atrial natriuretic peptide receptor 1: NPR1 (105822004); atrial natriuretic peptide receptor 2: NPR2 (105820612); guanylate cyclase 2G: 105825991.
* 3',5'-Cyclic GMP => GMP. 3',5'-Cyclic GMP + H2O <=> GMP (R01234, EC 3.1.4.17, 3.1.4.35). Catalysed by rod cGMP-specific 3',5'-cyclic phosphodiesterase subunit alpha: PDE6A (105821554); cGMP-inhibited 3',5'-cyclic phosphodiesterase B: PDE3B; dual 3',5'-cyclic-AMP and -GMP phosphodiesterase 11: PDE11A; calcium/calmodulin-dependent 3',5'-cyclic nucleotide phosphodiesterase: PDE1C, PDE1A, PDE1B; rod cGMP-specific 3',5'-cyclic phosphodiesterase subunit beta: PDE6B (105825796); cone cGMP-specific 3',5'-cyclic phosphodiesterase subunit alpha': PDE6C (105822672); retinal rod rhodopsin-sensitive cGMP 3',5'-cyclic phosphodiesterase subunit delta: PDE6D (105816714); retinal rod rhodopsin-sensitive cGMP 3',5'-cyclic phosphodiesterase subunit gamma: PDE6G (105820010); retinal cone rhodopsin-sensitive cGMP 3',5'-cyclic phosphodiesterase subunit gamma: PDE6H (105816686); high affinity cGMP-specific 3',5'-cyclic phosphodiesterase 9: PDE9A (105822906); cGMP-specific 3',5'-cyclic phosphodiesterase: PDE5A (105811206); cGMP-dependent 3',5'-cyclic phosphodiesterase: PDE2A; cAMP and cAMP-inhibited cGMP 3',5'-cyclic phosphodiesterase 10: PDE10A; cGMP-inhibited 3',5'-cyclic phosphodiesterase A: PDE3A.
* GTP => P1,P4-Bis(5'-guanosyl) tetraphosphate. P1,P4-Bis(5'-guanosyl) tetraphosphate + H2O <=> GTP + GMP (R01232, EC 3.6.1.17). Catalysed by bis(5'-nucleosidyl)-tetraphosphatase: NUDT2.
* P1,P3-Bis(5'-adenosyl) triphosphate => ADP. P1,P3-Bis(5'-adenosyl) triphosphate + H2O <=> ADP + AMP (R00187, EC 3.6.1.29). Catalysed by bis(5'-adenosyl)-triphosphatase: FHIT (105807879), 105808398; ectonucleotide pyrophosphatase/phosphodiesterase family member 4: ENPP4 (105826652).
* ITP => IDP. ITP + H2O <=> IDP + Orthophosphate (R00719, EC 3.6.1.5). Catalysed by apyrase: ENTPD3, ENTPD1, ENTPD8.
* IDP <=> ITP. ATP + IDP <=> ADP + ITP (R00722, EC 2.7.4.6). Catalysed by nucleoside-diphosphate kinase: NME6, 105809932, NME3, NME7, NME4, 105824136, NME1; adenylate/nucleoside-diphosphate kinase: AK9.
* ITP => IMP. ITP + H2O <=> IMP + Diphosphate (R00720, EC 3.6.1.66). Catalysed by XTP/dITP diphosphohydrolase: ITPA.
* IDP => IMP. IDP + H2O <=> IMP + Orthophosphate (R00961, EC 3.6.1.5, 3.6.1.6, 3.6.1.64). Catalysed by apyrase: ENTPD3, ENTPD1, ENTPD8; ectonucleoside triphosphate diphosphohydrolase 5/6: ENTPD6, ENTPD5; ectonucleoside triphosphate diphosphohydrolase 4: ENTPD4; U8 snoRNA-decapping enzyme: 105825726, 105826030.
* ADP-ribose => D-Ribose 5-phosphate. ADP-ribose + H2O <=> AMP + D-Ribose 5-phosphate (R01054, EC 3.6.1.13, 3.6.1.53). Catalysed by manganese-dependent ADP-ribose/CDP-alcohol diphosphatase: ADPRM (105818078); ADP-ribose diphosphatase / 8-oxo-dGDP phosphatase / ADP-D-ribose pyrophosphorylase: NUDT5 (105823680); ADP-ribose diphosphatase: NUDT9 (105812662).
* alpha-D-Ribose 1-phosphate <=> D-Ribose 5-phosphate (R01057, EC 5.4.2.2, 5.4.2.7). Catalysed by phosphoglucomutase: PGM1 (105806348); phosphoglucomutase / phosphopentomutase: PGM2 (105810513).
* P1,P4-Bis(5'-xanthosyl) tetraphosphate => XTP. P1,P4-Bis(5'-xanthosyl) tetraphosphate + H2O <=> XTP + Xanthosine 5'-phosphate (R02805, EC 3.6.1.17). Catalysed by bis(5'-nucleosidyl)-tetraphosphatase: NUDT2.
* XTP => Xanthosine 5'-phosphate. XTP + H2O <=> Xanthosine 5'-phosphate + Diphosphate (R02720, EC 3.6.1.66). Catalysed by XTP/dITP diphosphohydrolase: ITPA.
* dIDP <=> dITP. ATP + dIDP <=> ADP + dITP (R03530, EC 2.7.4.6). Catalysed by nucleoside-diphosphate kinase: NME6, 105809932, NME3, NME7, NME4, 105824136, NME1; adenylate/nucleoside-diphosphate kinase: AK9.
* dITP => 2'-Deoxyinosine 5'-phosphate. dITP + H2O <=> 2'-Deoxyinosine 5'-phosphate + Diphosphate (R03531, EC 3.6.1.66). Catalysed by XTP/dITP diphosphohydrolase: ITPA.
* dIDP => 2'-Deoxyinosine 5'-phosphate. dIDP + H2O <=> 2'-Deoxyinosine 5'-phosphate + Orthophosphate (R10235, EC 3.6.1.64). Catalysed by U8 snoRNA-decapping enzyme: 105825726, 105826030.
* Sulfate => Adenylyl sulfate. ATP + Sulfate <=> Diphosphate + Adenylyl sulfate (R00529, EC 2.7.7.4). Catalysed by 3'-phosphoadenosine 5'-phosphosulfate synthase: PAPSS1 (105818971), PAPSS2 (105822712).
* Adenylyl sulfate => 3'-Phosphoadenylyl sulfate. ATP + Adenylyl sulfate <=> ADP + 3'-Phosphoadenylyl sulfate (R00509, EC 2.7.1.25). Catalysed by 3'-phosphoadenosine 5'-phosphosulfate synthase: PAPSS1, PAPSS2.

[Compounds on the reference map, across all species]
ATP; ADP; CO2; Ammonia; AMP; GDP; Glycine; DNA; GTP; RNA; Glyoxylate; 3'-Phosphoadenylyl sulfate; Adenosine 3',5'-bisphosphate; Sulfate; L-Glutamine; ITP; Urea; IDP; D-Ribose 5-phosphate; 5-Phospho-alpha-D-ribose 1-diphosphate; IMP; dATP; GMP; Adenine; Carbamoyl phosphate; dADP; Oxalate; Adenosine; Adenylyl sulfate; Guanine; Hypoxanthine; dGTP; HCO3-; Inosine; ADP-ribose; Deoxyguanosine; dAMP; dGDP; dGMP; Urate; Xanthine; Guanosine; Allantoate; Deoxyadenosine; 3',5'-Cyclic AMP; (S)-Ureidoglycolate; alpha-D-Ribose 1-phosphate; Xanthosine 5'-phosphate; XTP; Oxalureate; 3',5'-Cyclic GMP; Guanosine 3',5'-bis(diphosphate); P1,P4-Bis(5'-adenosyl)tetraphosphate; P1,P4-Bis(5'-guanosyl) tetraphosphate; dIDP; dITP; 3'-AMP; Oxamate; Xanthosine; (S)-Ureidoglycine; (R)(-)-Allantoin; (S)-Allantoin; 2',3'-Cyclic AMP; N-Formiminoglycine; 5-Phosphoribosylamine; Aminoimidazole ribotide; Adenosine tetraphosphate; Inosine 5'-tetraphosphate; N6-(1,2-Dicarboxyethyl)-AMP; 5'-Phosphoribosylglycinamide; 5-Amino-4-imidazolecarboxyamide; 5'-Phosphoribosyl-N-formylglycinamide; P1,P4-Bis(5'-xanthosyl) tetraphosphate; Guanosine 3'-diphosphate 5'-triphosphate; 2-(Formamido)-N1-(5'-phosphoribosyl)acetamidine; 1-(5'-Phosphoribosyl)-5-amino-4-imidazolecarboxamide; 1-(5'-Phosphoribosyl)-5-formamido-4-imidazolecarboxamide; 1-(5-Phospho-D-ribosyl)-5-amino-4-imidazolecarboxylate; 1-(5'-Phosphoribosyl)-5-amino-4-(N-succinocarboxamide)-imidazole; 5-Aminoimidazole; Deoxyinosine; Urate-3-ribonucleoside; 5-Ureido-4-imidazole carboxylate; 5-Amino-4-imidazole carboxylate; Acetyl adenylate; Guanosine 3'-phosphate; 2',3'-Cyclic GMP; Imidazolone; 2'-Deoxyinosine 5'-phosphate; P1,P3-Bis(5'-adenosyl) triphosphate; 5'-Benzoylphosphoadenosine; 5'-Butyrylphosphoinosine; 5-Hydroxyisourate; 5-Hydroxy-2-oxo-4-ureido-2,5-dihydro-1H-imidazole-5-carboxylate; 5-Carboxyamino-1-(5-phospho-D-ribosyl)imidazole; N6-Succino-2-amino-2'-deoxyadenylate; dZMP; dZDP; dZTP; 8-Hydroxyadenine; 2,8-Dihydroxyadenine

[Modules complete in this genome]
* De novo purine biosynthesis, PRPP + glutamine => IMP (M00048)
* Adenine ribonucleotide biosynthesis, IMP => ADP,ATP (M00049)
* Guanine ribonucleotide biosynthesis, IMP => GDP,GTP (M00050)
* Deoxyribonucleotide biosynthesis, ADP/GDP/CDP/UDP => dATP/dGTP/dCTP/dUTP (M00053)
* PRPP biosynthesis, ribose-5P => PRPP (M00005)
* Guanine ribonucleotide degradation, GMP => Urate (M00959)
* Adenine ribonucleotide degradation, AMP => Urate (M00958)

[Related pathways]
* Pentose phosphate pathway; Arginine biosynthesis; Alanine, aspartate and glutamate metabolism; Glycine, serine and threonine metabolism; Histidine metabolism; Glyoxylate and dicarboxylate metabolism; Thiamine metabolism; Riboflavin metabolism; Folate biosynthesis
